Galactose metabolism in Caballeronia arationis

Class: Carbohydrate metabolism. Proteins placed by automatic annotation (unreviewed entries).

Member: UDP-glucose 4-epimerase (EC 5.1.3.2). Genes: SAMN05446927_4140 (A0A7Z7I8J5)
  UDP-alpha-D-glucose = UDP-alpha-D-galactose [RHEA:22168]
